Organism: Homo sapiens

Components:
1. SHD (SH2 domain-containing adapter protein D, UniProt Q96IW2)
2. TMOD4 (Tropomodulin-4, UniProt Q9NZQ9)

hu.MAP: huMAP3_02896.1
Evidence: machine learning method evidence used in automatic assertion (ECO:0008004)

Complex: Predicted complex SHD-TMOD4
Complex Portal accession: CPX-12008